Organism: Adhaeribacter aerolatus. Proteins placed by automatic annotation (unreviewed entries).

Sub-pathway: (S)-tetrahydrodipicolinate from L-aspartate
Step 1 of 4: aspartate kinase (EC 2.7.2.4). Genes: lysC (AAE02nite_07250, A0A512ATL5), AAE02nite_30400 (A0A512B087)
  L-aspartate + ATP = 4-phospho-L-aspartate + ADP [RHEA:23776]
Step 1 of 4: aspartate kinase (EC 2.7.2.4); homoserine dehydrogenase (EC 1.1.1.3). Genes: thrA (AAE02nite_47530, A0A512B564)
  L-aspartate + ATP = 4-phospho-L-aspartate + ADP [RHEA:23776]
  L-homoserine + NAD(+) = L-aspartate 4-semialdehyde + NADH + H(+) [RHEA:15757]
  L-homoserine + NADP(+) = L-aspartate 4-semialdehyde + NADPH + H(+) [RHEA:15761]
Step 2 of 4: aspartate-semialdehyde dehydrogenase (EC 1.2.1.11). Genes: asd (AAE02nite_27380, A0A512AZF3)
  L-aspartate 4-semialdehyde + phosphate + NADP(+) = 4-phospho-L-aspartate + NADPH + H(+) [RHEA:24284]
Step 3 of 4: 4-hydroxy-tetrahydrodipicolinate synthase (EC 4.3.3.7). Genes: dapA_3 (AAE02nite_24060, A0A512AYE1)
  L-aspartate 4-semialdehyde + pyruvate = (2S,4S)-4-hydroxy-2,3,4,5-tetrahydrodipicolinate + H2O + H(+) [RHEA:34171]
Step 4 of 4: 4-hydroxy-tetrahydrodipicolinate reductase (EC 1.17.1.8). Genes: dapB (AAE02nite_45570, A0A512B4J5)
  (S)-2,3,4,5-tetrahydrodipicolinate + NAD(+) + H2O = (2S,4S)-4-hydroxy-2,3,4,5-tetrahydrodipicolinate + NADH + H(+) [RHEA:35323]
  (S)-2,3,4,5-tetrahydrodipicolinate + NADP(+) + H2O = (2S,4S)-4-hydroxy-2,3,4,5-tetrahydrodipicolinate + NADPH + H(+) [RHEA:35331]

Sub-pathway: DL-2,6-diaminopimelate from LL-2,6-diaminopimelate
Step 1 of 1: diaminopimelate epimerase (EC 5.1.1.7). Genes: dapF (AAE02nite_00670, A0A512ARQ3)
  (2S,6S)-2,6-diaminopimelate = meso-2,6-diaminopimelate [RHEA:15393]

Sub-pathway: L-lysine from DL-2,6-diaminopimelate
Step 1 of 1: diaminopimelate decarboxylase (EC 4.1.1.20). Genes: lysA (AAE02nite_30410, A0A512B0R2)
  meso-2,6-diaminopimelate + H(+) = L-lysine + CO2 [RHEA:15101]

Pathway: L-lysine biosynthesis via DAP pathway (amino-acid biosynthesis) in Adhaeribacter aerolatus.
